Exopolysaccharide biosynthesis - Gimesia algae
KEGG pathway gax00543
Organism: Gimesia algae (Prokaryotes > Bacteria > Planctomycetota > Gimesia)
Projected from a reference pathway through KEGG orthologs, so not all of it need apply to this organism.
Only part of this genome's gene assignments is listed here.
Class: Metabolism > Glycan biosynthesis and metabolism

[Genes]
* cysE_1 (Pan161_33790): serine O-acetyltransferase [K00640; EC 2.3.1.30]
* cysE_2 (Pan161_56580): serine O-acetyltransferase [K00640; EC 2.3.1.30]
* Pan161_22540: WecA-like glycosyltransferase [K02851; EC 2.7.8.33, 2.7.8.35]
